Organism: Kribbella amoyensis. Proteins placed by automatic annotation (unreviewed entries).

Other members. Genes: FB561_6219 (A0A561B7N0), FB561_2442 (A0A561BR30), FB561_4960 (A0A561BY72)

Pathway: mycobactin biosynthesis (siderophore biosynthesis) in Kribbella amoyensis.
